MapMan bin: Amino acid metabolism > amino acid degradation > branched-chain amino acids > isoleucine
Species: Oryza sativa Japonica Group
Database: MapMan bin assignment (MapMan store resource 541)
Identifier: 4.6.7.7
Parent bin: Amino acid metabolism > amino acid degradation > branched-chain amino acids
Child terms with annotated genes: Amino acid metabolism > amino acid degradation > branched-chain amino acids > isoleucine > 3-hydroxypropionate dehydrogenase (1)

Amino acid metabolism > amino acid degradation > branched-chain amino acids > isoleucine > 3-hydroxypropionate dehydrogenase (1):
LOC9268115
